Organism: Solanum tuberosum
Source: MapMan bin assignment (Mercator4 v7, UniTato)

Genes assigned to this bin (1):
- Soltu.DM.02G022510

MapMan bin: Protein biosynthesis > organellar translation machinery > mitochondrial ribosome biogenesis > large ribosomal subunit proteome > component *(uL11m)
Identifier: 17.6.1.2.9
Parent bin: Protein biosynthesis > organellar translation machinery > mitochondrial ribosome biogenesis > large ribosomal subunit proteome
